Ligases: forming carbon-nitrogen bonds (EC 6.3) in the metabolic network rhea_SCHMA of Schistosoma mansoni (Blood fluke)

- adenylosuccinate synthase: IMP + GTP + L-aspartate + 2 H(+) <=> GDP + N6-(1,2-Dicarboxyethyl)-AMP + phosphate [generic compartment 1]. Genes: Smp_055990. EC 6.3.4.4
